Iron-sulfur cluster biosynthesis in Paraglaciecola arctica BSs20135

Class: Cofactor biosynthesis. Proteins placed by automatic annotation (unreviewed entries).

Member: cysteine desulfurase (EC 2.8.1.7). Genes: iscS (GARC_2937, K6Z8Y4)
  (sulfur carrier)-H + L-cysteine = (sulfur carrier)-SH + L-alanine [RHEA:43892]
